L-arginine biosynthesis in Paramicrobacterium agarici

Class: Amino-acid biosynthesis. Proteins placed by automatic annotation (unreviewed entries).

Sub-pathway: N(2)-acetyl-L-ornithine from L-glutamate
Step 1 of 4: amino-acid N-acetyltransferase (EC 2.3.1.1); glutamate N-acetyltransferase (EC 2.3.1.35). Genes: argJ (ATJ78_2016, A0A2A9DYR4)
  L-glutamate + acetyl-CoA = N-acetyl-L-glutamate + CoA + H(+) [RHEA:24292]
  N(2)-acetyl-L-ornithine + L-glutamate = N-acetyl-L-glutamate + L-ornithine [RHEA:15349]
Step 2 of 4: acetylglutamate kinase (EC 2.7.2.8). Genes: argB (ATJ78_2017, A0A2A9DXK3)
  N-acetyl-L-glutamate + ATP = N-acetyl-L-glutamyl 5-phosphate + ADP [RHEA:14629]
Step 3 of 4: N-acetyl-gamma-glutamyl-phosphate reductase (EC 1.2.1.38). Genes: argC (ATJ78_2015, A0A2A9DYQ7)
  N-acetyl-L-glutamate 5-semialdehyde + phosphate + NADP(+) = N-acetyl-L-glutamyl 5-phosphate + NADPH + H(+) [RHEA:21588]
Step 4 of 4: acetylornithine transaminase (EC 2.6.1.11). Genes: argD (ATJ78_2018, A0A2A9DYL7)
  N(2)-acetyl-L-ornithine + 2-oxoglutarate = N-acetyl-L-glutamate 5-semialdehyde + L-glutamate [RHEA:18049]

Sub-pathway: carbamoyl phosphate from bicarbonate
Step 1 of 1: carbamoyl-phosphate synthase (glutamine-hydrolyzing) (EC 6.3.5.5). Genes: carA (ATJ78_2283, A0A2A9DXA2)
  hydrogencarbonate + L-glutamine + 2 ATP + H2O = carbamoyl phosphate + L-glutamate + 2 ADP + phosphate + 2 H(+) [RHEA:18633]
  L-glutamine + H2O = L-glutamate + NH4(+) [RHEA:15889]
Step 1 of 1: carbamoyl-phosphate synthase (glutamine-hydrolyzing) (EC 6.3.5.5); carbamoyl-phosphate synthase (ammonia) (EC 6.3.4.16). Genes: carB (ATJ78_2284, A0A2A9DZG3)
  hydrogencarbonate + L-glutamine + 2 ATP + H2O = carbamoyl phosphate + L-glutamate + 2 ADP + phosphate + 2 H(+) [RHEA:18633]
  hydrogencarbonate + NH4(+) + 2 ATP = carbamoyl phosphate + 2 ADP + phosphate + 2 H(+) [RHEA:18029]

Sub-pathway: L-arginine from L-ornithine and carbamoyl phosphate
Step 2 of 3: argininosuccinate synthase (EC 6.3.4.5). Genes: argG (ATJ78_1259, A0A2A9DWM5)
  L-citrulline + L-aspartate + ATP = 2-(N(omega)-L-arginino)succinate + AMP + diphosphate + H(+) [RHEA:10932]
Step 3 of 3: argininosuccinate lyase (EC 4.3.2.1). Genes: argH (ATJ78_2020, A0A2A9DWW4)
  2-(N(omega)-L-arginino)succinate = fumarate + L-arginine [RHEA:24020]
